One subsystem of EMBL GEMs Lysinibacillus manganicus DSM 26584, a genome-scale metabolic model of Lysinibacillus manganicus DSM 26584: 105 reactions and 13 genes.
The model file names no subsystems; reactions are grouped by the subsystem or pathway that their identifiers have in BiGG, VMH, KEGG or MetaCyc, so a group may be only a fragment of its pathway.

1. Acyl-(acyl carrier protein):phosphate acyltransferase (C12:0)
   Dodecanoyl-ACP (n-C12:0ACP) + H+ + Phosphate => Acyl carrier protein + Dodecanoly-phosphate (n-C12:0)  (cytosol)
   Genes: WP_036181661.1

2. Acyl-phosphate:glycerol-3-phosphate acyltransferase (C12:0)
   Dodecanoly-phosphate (n-C12:0) + Glycerol 3-phosphate => 1-dodecanoyl-sn-glycerol 3-phosphate + H+ + Phosphate  (cytosol)
   Genes: WP_036185528.1

3. 1-tetradecanoyl-sn-glycerol 3-phosphate O-acyltransferase (n-C12:0), EC 2.3.1.51
   1-dodecanoyl-sn-glycerol 3-phosphate + Dodecanoyl-ACP (n-C12:0ACP) => Acyl carrier protein + 1,2-didodecanoyl-sn-glycerol 3-phosphate  (cytosol)
   Genes: WP_036188384.1

4. CDP-diacylglycerol synthetase (n-C12:0), EC 2.7.7.41
   CTP + H+ + 1,2-didodecanoyl-sn-glycerol 3-phosphate => CDP-1,2-didodecanoylglycerol + Diphosphate  (cytosol)
   Genes: WP_036188143.1

5. Phosphatidylglycerol synthase (n-C12:0), EC 2.7.8.5
   CDP-1,2-didodecanoylglycerol + Glycerol 3-phosphate => CMP + H+ + Phosphatidylglycerophosphate (didodecanoyl, n-C12:0)  (cytosol)

6. Acyl-(acyl carrier protein):phosphate acyltransferase (C14:0)
   H+ + Myristoyl-ACP (n-C14:0ACP) + Phosphate => Acyl carrier protein + Tetradecanoyl-phosphate (n-C14:0)  (cytosol)
   Genes: WP_036181661.1

7. Acyl-phosphate:glycerol-3-phosphate acyltransferase (C14:0)
   Glycerol 3-phosphate + Tetradecanoyl-phosphate (n-C14:0) => 1-tetradecanoyl-sn-glycerol 3-phosphate + H+ + Phosphate  (cytosol)
   Genes: WP_036185528.1

8. 1-tetradecanoyl-sn-glycerol 3-phosphate O-acyltransferase (n-C14:0), EC 2.3.1.51
   1-tetradecanoyl-sn-glycerol 3-phosphate + Myristoyl-ACP (n-C14:0ACP) => Acyl carrier protein + 1,2-ditetradecanoyl-sn-glycerol 3-phosphate  (cytosol)

9. CDP-diacylglycerol synthetase (n-C14:0), EC 2.7.7.41
   CTP + H+ + 1,2-ditetradecanoyl-sn-glycerol 3-phosphate => CDP-1,2-ditetradecanoylglycerol + Diphosphate  (cytosol)
   Genes: WP_036188143.1

10. Phosphatidylglycerol synthase (n-C14:0)
   CDP-1,2-ditetradecanoylglycerol + Glycerol 3-phosphate => CMP + H+ + Phosphatidylglycerophosphate (ditetradecanoyl, n-C14:0)  (cytosol)

11. Phosphatidate phosphatase (n-C14:0)
   H2O + 1,2-ditetradecanoyl-sn-glycerol 3-phosphate => 1,2-Diacyl-sn-glycerol (ditetradecanoyl, n-C14:0) + Phosphate  (cytosol)

12. Diacylglycerol kinase (n-C14:0)
   1,2-Diacyl-sn-glycerol (ditetradecanoyl, n-C14:0) + ATP => ADP + H+ + 1,2-ditetradecanoyl-sn-glycerol 3-phosphate  (cytosol)
   Genes: WP_036184663.1 or WP_036186271.1

13. Acyl-(acyl carrier protein):phosphate acyltransferase (C14:1)
   H+ + Phosphate + Cis-tetradec-7-enoyl-[acyl-carrier protein] (n-C14:1) => Acyl carrier protein + Tetradecanoyl-phosphate (n-C14:1)  (cytosol)
   Genes: WP_036181661.1

14. Acylphosphatase (C14:1)
   H2O + Tetradecanoyl-phosphate (n-C14:1) => 2 H+ + Phosphate + Tetradecenoate (n-C14:1)  (cytosol)

15. 2-acyl-glycerophospho-ethanolamine acyltransferase (n-C14:1)
   2-Acyl-sn-glycero-3-phosphoethanolamine (n-C14:1) + ATP + Tetradecenoate (n-C14:1) => AMP + Phosphatidylethanolamine (ditetradec-7-enoyl, n-C14:1) + Diphosphate  (cytosol)
   Genes: WP_036185314.1

16. 2-acyl-glycerophospho-glycerol acyltransferase (n-C14:1)
   2-Acyl-sn-glycero-3-phosphoglycerol (n-C14:1) + ATP + Tetradecenoate (n-C14:1) => AMP + Phosphatidylglycerol (ditetradec-7-enoyl, n-C14:1) + Diphosphate  (cytosol)
   Genes: WP_036185314.1

17. Acyl-(acyl carrier protein):phosphate acyltransferase (C16:0)
   H+ + Palmitoyl-ACP (n-C16:0ACP) + Phosphate => Acyl carrier protein + Hexadecanoyl-phosphate (n-C16:0)  (cytosol)
   Genes: WP_036181661.1

18. Acyl-phosphate:glycerol-3-phosphate acyltransferase (C16:0)
   Glycerol 3-phosphate + Hexadecanoyl-phosphate (n-C16:0) => 1-hexadecanoyl-sn-glycerol 3-phosphate + H+ + Phosphate  (cytosol)
   Genes: WP_036185528.1

19. 1-hexadecanoyl-sn-glycerol 3-phosphate O-acyltransferase (n-C16:0), EC 2.3.1.51
   1-hexadecanoyl-sn-glycerol 3-phosphate + Palmitoyl-ACP (n-C16:0ACP) => Acyl carrier protein + 1,2-dihexadecanoyl-sn-glycerol 3-phosphate  (cytosol)
   Genes: WP_036188384.1

20. CDP-diacylglycerol synthetase (n-C16:0), EC 2.7.7.41
   CTP + H+ + 1,2-dihexadecanoyl-sn-glycerol 3-phosphate => CDP-1,2-dihexadecanoylglycerol + Diphosphate  (cytosol)
   Genes: WP_036188143.1

21. CDPPT160
   CDP-1,2-dihexadecanoylglycerol + Myo-Inositol => CMP + H+ + Phosphatidyl 1D myo inositol  (cytosol)

22. Phosphatidylglycerol synthase (n-C16:0), EC 2.7.8.5
   CDP-1,2-dihexadecanoylglycerol + Glycerol 3-phosphate => CMP + H+ + Phosphatidylglycerophosphate (dihexadecanoyl, n-C16:0)  (cytosol)

23. Acyl-(acyl carrier protein):phosphate acyltransferase (C16:1)
   H+ + Cis-hexadec-9-enoyl-[acyl-carrier protein] (n-C16:1) + Phosphate => Acyl carrier protein + Hexadecanoyl-phosphate (n-C16:1)  (cytosol)
   Genes: WP_036181661.1

24. Acyl-phosphate:glycerol-3-phosphate acyltransferase (C16:1)
   Glycerol 3-phosphate + Hexadecanoyl-phosphate (n-C16:1) => 1-hexadec-9-enoyl-sn-glycerol 3-phosphate + H+ + Phosphate  (cytosol)
   Genes: WP_036185528.1

25. 1-hexadec-7-enoyl-sn-glycerol 3-phosphate O-acyltransferase (n-C16:1), EC 2.3.1.51
   1-hexadec-9-enoyl-sn-glycerol 3-phosphate + Cis-hexadec-9-enoyl-[acyl-carrier protein] (n-C16:1) => Acyl carrier protein + 1,2-dihexadec-9-enoyl-sn-glycerol 3-phosphate  (cytosol)
   Genes: WP_036188384.1

26. CDP-diacylglycerol synthetase (n-C16:1), EC 2.7.7.41
   CTP + H+ + 1,2-dihexadec-9-enoyl-sn-glycerol 3-phosphate => CDP-1,2-dihexadec-9-enoylglycerol + Diphosphate  (cytosol)
   Genes: WP_036188143.1

27. Phosphatidylglycerol synthase (n-C16:1), EC 2.7.8.5
   CDP-1,2-dihexadec-9-enoylglycerol + Glycerol 3-phosphate => CMP + H+ + Phosphatidylglycerophosphate (dihexadec-9-enoyl, n-C16:1)  (cytosol)

28. Acyl-(acyl carrier protein):phosphate acyltransferase (C18:0)
   H+ + Octadecanoyl-ACP (n-C18:0ACP) + Phosphate => Acyl carrier protein + Octadecanoyl-phosphate (n-C18:0)  (cytosol)
   Genes: WP_036181661.1

29. Acyl-phosphate:glycerol-3-phosphate acyltransferase (C18:0)
   Glycerol 3-phosphate + Octadecanoyl-phosphate (n-C18:0) => 1-octadecanoyl-sn-glycerol 3-phosphate + H+ + Phosphate  (cytosol)
   Genes: WP_036185528.1

30. 1-octadecanoyl-sn-glycerol 3-phosphate O-acyltransferase (n-C18:0), EC 2.3.1.51
   1-octadecanoyl-sn-glycerol 3-phosphate + Octadecanoyl-ACP (n-C18:0ACP) => Acyl carrier protein + 1,2-dioctadecanoyl-sn-glycerol 3-phosphate  (cytosol)
   Genes: WP_036188384.1

31. CDP-diacylglycerol synthetase (n-C18:0), EC 2.7.7.41
   CTP + H+ + 1,2-dioctadecanoyl-sn-glycerol 3-phosphate => CDP-1,2-dioctadecanoylglycerol + Diphosphate  (cytosol)
   Genes: WP_036188143.1

32. Phosphatidylglycerol synthase (n-C18:0), EC 2.7.8.5
   CDP-1,2-dioctadecanoylglycerol + Glycerol 3-phosphate => CMP + H+ + Phosphatidylglycerophosphate (dioctadecanoyl, n-C18:0)  (cytosol)

33. Phosphatidylserine syntase (n-C18:0), EC 2.7.8.8
   CDP-1,2-dioctadecanoylglycerol + L-Serine => CMP + H+ + Phosphatidylserine (dioctadecanoyl, n-C18:0)  (cytosol)

34. Phosphatidylserine decarboxylase (n-C18:0), EC 4.1.1.65
   H+ + Phosphatidylserine (dioctadecanoyl, n-C18:0) => CO2 + Phosphatidylethanolamine (dioctadecanoyl, n-C18:0)  (cytosol)

35. Acyl-(acyl carrier protein):phosphate acyltransferase (C18:1)
   H+ + Cis-octadec-11-enoyl-[acyl-carrier protein] (n-C18:1) + Phosphate => Acyl carrier protein + Octadecanoyl-phosphate (n-C18:1)  (cytosol)
   Genes: WP_036181661.1

36. Acyl-phosphate:glycerol-3-phosphate acyltransferase (C18:1)
   Glycerol 3-phosphate + Octadecanoyl-phosphate (n-C18:1) => 1-octadec-11-enoyl-sn-glycerol 3-phosphate + H+ + Phosphate  (cytosol)
   Genes: WP_036185528.1

37. 1-octadec-7-enoyl-sn-glycerol 3-phosphate O-acyltransferase (n-C18:1), EC 2.3.1.51
   1-octadec-11-enoyl-sn-glycerol 3-phosphate + Cis-octadec-11-enoyl-[acyl-carrier protein] (n-C18:1) => Acyl carrier protein + 1,2-dioctadec-11-enoyl-sn-glycerol 3-phosphate  (cytosol)
   Genes: WP_036188384.1

38. CDP-diacylglycerol synthetase (n-C18:1), EC 2.7.7.41
   CTP + H+ + 1,2-dioctadec-11-enoyl-sn-glycerol 3-phosphate => CDP-1,2-dioctadec-11-enoylglycerol + Diphosphate  (cytosol)
   Genes: WP_036188143.1

39. Phosphatidylglycerol synthase (n-C18:1), EC 2.7.8.5
   CDP-1,2-dioctadec-11-enoylglycerol + Glycerol 3-phosphate => CMP + H+ + Phosphatidylglycerophosphate (dioctadec-11-enoyl, n-C18:1)  (cytosol)

40. Acylphosphatase (C18:1)
   H2O + Octadecanoyl-phosphate (n-C18:1) => 2 H+ + Octadecenoate (n-C18:1) + Phosphate  (cytosol)

41. 2-acyl-glycerophospho-ethanolamine acyltransferase (n-C18:1)
   2-Acyl-sn-glycero-3-phosphoethanolamine (n-C18:1) + ATP + Octadecenoate (n-C18:1) => AMP + Phosphatidylethanolamine (dioctadec-11-enoyl, n-C18:1) + Diphosphate  (cytosol)
   Genes: WP_036185314.1

42. 2-acyl-glycerophospho-glycerol acyltransferase (n-C18:1)
   2-Acyl-sn-glycero-3-phosphoglycerol (n-C18:1) + ATP + Octadecenoate (n-C18:1) => AMP + Phosphatidylglycerol (dioctadec-11-enoyl, n-C18:1) + Diphosphate  (cytosol)
   Genes: WP_036185314.1

43. Diacylglycerol kinase (n-C12:0)
   1,2-Diacyl-sn-glycerol (didodecanoyl, n-C12:0) + ATP => ADP + H+ + 1,2-didodecanoyl-sn-glycerol 3-phosphate  (cytosol)
   Genes: WP_036184663.1 or WP_036186271.1

44. Diacylglycerol kinase (n-C14:1)
   1,2-Diacyl-sn-glycerol (ditetradec-7-enoyl, n-C14:1) + ATP => ADP + H+ + 1,2-ditetradec-7-enoyl-sn-glycerol 3-phosphate  (cytosol)
   Genes: WP_036184663.1

45. Diacylglycerol kinase (n-C16:0), EC 2.7.1.107
   1,2-Diacyl-sn-glycerol (dihexadecanoyl, n-C16:0) + ATP => ADP + H+ + 1,2-dihexadecanoyl-sn-glycerol 3-phosphate  (cytosol)
   Genes: WP_036184663.1 or WP_036186271.1

46. Diacylglycerol kinase (n-C16:1)
   1,2-Diacyl-sn-glycerol (dihexadec-9-enoyl, n-C16:1) + ATP => ADP + H+ + 1,2-dihexadec-9-enoyl-sn-glycerol 3-phosphate  (cytosol)
   Genes: WP_036184663.1 or WP_036186271.1

47. Diacylglycerol kinase (n-C18:0)
   1,2-Diacyl-sn-glycerol (dioctadecanoyl, n-C18:0) + ATP => ADP + H+ + 1,2-dioctadecanoyl-sn-glycerol 3-phosphate  (cytosol)
   Genes: WP_036184663.1 or WP_036186271.1

48. Diacylglycerol kinase (n-C18:1)
   1,2-Diacyl-sn-glycerol (dioctadec-11-enoyl, n-C18:1) + ATP => ADP + H+ + 1,2-dioctadec-11-enoyl-sn-glycerol 3-phosphate  (cytosol)
   Genes: WP_036184663.1 or WP_036186271.1

49. Lysophospholipase L2 (2-acylglycerophosphotidate, n-C14:0), EC 3.1.1.5
   2-tetradecanoyl-sn-glycerol 3-phosphate + H2O => Glycerol 3-phosphate + 2 H+ + Tetradecanoate (n-C14:0)  (cytosol)

50. Glycerol-3-phosphate acyltransferase (C12:0), EC 2.3.1.15
   Dodecanoyl-ACP (n-C12:0ACP) + Glycerol 3-phosphate => 1-dodecanoyl-sn-glycerol 3-phosphate + Acyl carrier protein  (cytosol)
   Genes: WP_036181661.1

51. Glycerol-3-phosphate acyltransferase (C14:0), EC 2.3.1.15
   Glycerol 3-phosphate + Myristoyl-ACP (n-C14:0ACP) => 1-tetradecanoyl-sn-glycerol 3-phosphate + Acyl carrier protein  (cytosol)
   Genes: WP_036181661.1

52. Glycerol-3-phosphate acyltransferase (C16:0), EC 2.3.1.15
   Glycerol 3-phosphate + Palmitoyl-ACP (n-C16:0ACP) => 1-hexadecanoyl-sn-glycerol 3-phosphate + Acyl carrier protein  (cytosol)
   Genes: WP_036181661.1 or WP_036185528.1

53. Glycerol-3-phosphate acyltransferase (C16:1), EC 2.3.1.15
   Glycerol 3-phosphate + Cis-hexadec-9-enoyl-[acyl-carrier protein] (n-C16:1) => 1-hexadec-9-enoyl-sn-glycerol 3-phosphate + Acyl carrier protein  (cytosol)
   Genes: WP_036181661.1 or WP_036185528.1

54. Glycerol-3-phosphate acyltransferase (C18:0), EC 2.3.1.15
   Glycerol 3-phosphate + Octadecanoyl-ACP (n-C18:0ACP) => 1-octadecanoyl-sn-glycerol 3-phosphate + Acyl carrier protein  (cytosol)
   Genes: WP_036181661.1 or WP_036185528.1

55. Glycerol-3-phosphate acyltransferase (C18:1), EC 2.3.1.15
   Glycerol 3-phosphate + Cis-octadec-11-enoyl-[acyl-carrier protein] (n-C18:1) => 1-octadec-11-enoyl-sn-glycerol 3-phosphate + Acyl carrier protein  (cytosol)
   Genes: WP_036181661.1 or WP_036185528.1

56. Glycerol-3-phosphate dehydrogenase (NAD), EC 1.1.1.94
   Glycerol 3-phosphate + Nicotinamide adenine dinucleotide <=> Dihydroxyacetone phosphate + H+ + Nicotinamide adenine dinucleotide - reduced  (cytosol)
   Genes: WP_036183805.1

57. Glycerol 3 phosphate dehydrogenase  menaquinone 7
   Glycerol 3-phosphate + Menaquinone 7 => Dihydroxyacetone phosphate + Menaquinol 7  (cytosol)
   Genes: WP_036184048.1

58. 2-acyl-glycerophospho-ethanolamine acyltransferase (n-C14:0)
   2-Acyl-sn-glycero-3-phosphoethanolamine (n-C14:0) + ATP + Tetradecanoate (n-C14:0) => AMP + Phosphatidylethanolamine (ditetradecanoyl, n-C14:0) + Diphosphate  (cytosol)
   Genes: WP_036185314.1

59. 2-acyl-glycerophospho-glycerol acyltransferase (n-C14:0)
   2-Acyl-sn-glycero-3-phosphoglycerol (n-C14:0) + ATP + Tetradecanoate (n-C14:0) => AMP + Phosphatidylglycerol (ditetradecanoyl, n-C14:0) + Diphosphate  (cytosol)
   Genes: WP_036185314.1

60. Lysophospholipase L2 (2-acylglycerophosphoethanolamine, n-C18:0), EC 3.1.1.5
   2-Acyl-sn-glycero-3-phosphoethanolamine (n-C18:0) + H2O => Sn-Glycero-3-phosphoethanolamine + H+ + Octadecanoate (n-C18:0)  (cytosol)

61. Glycerophosphodiester phosphodiesterase (Glycerophosphoethanolamine), EC 3.1.4.46
   Sn-Glycero-3-phosphoethanolamine + H2O => Ethanolamine + Glycerol 3-phosphate + H+  (cytosol)
   Genes: WP_036181825.1 or WP_036183434.1 or WP_036184420.1 or WP_036186719.1

62. 2-acyl-glycerophospho-ethanolamine acyltransferase (n-C18:0), EC 2.3.1.40
   2-Acyl-sn-glycero-3-phosphoethanolamine (n-C18:0) + ATP + Octadecanoate (n-C18:0) => AMP + Phosphatidylethanolamine (dioctadecanoyl, n-C18:0) + Diphosphate  (cytosol)
   Genes: WP_036185314.1

63. 2-acyl-glycerophospho-glycerol acyltransferase (n-C18:0)
   2-Acyl-sn-glycero-3-phosphoglycerol (n-C18:0) + ATP + Octadecanoate (n-C18:0) => AMP + Phosphatidylglycerol (dioctadecanoyl, n-C18:0) + Diphosphate  (cytosol)
   Genes: WP_036185314.1

64. Lysophospholipase L2 (2-acylglycerophosphoglycerol, n-C12:0)
   2-Acyl-sn-glycero-3-phosphoglycerol (n-C12:0) + H2O => Dodecanoate (n-C12:0) + Glycerophosphoglycerol + H+  (cytosol)

65. 2-acyl-glycerophospho-ethanolamine acyltransferase (n-C12:0)
   2-Acyl-sn-glycero-3-phosphoethanolamine (n-C12:0) + ATP + Dodecanoate (n-C12:0) => AMP + Phosphatidylethanolamine (didodecanoyl, n-C12:0) + Diphosphate  (cytosol)
   Genes: WP_036185314.1

66. 2-acyl-glycerophospho-glycerol acyltransferase (n-C12:0)
   2-Acyl-sn-glycero-3-phosphoglycerol (n-C12:0) + ATP + Dodecanoate (n-C12:0) => AMP + Phosphatidylglycerol (didodecanoyl, n-C12:0) + Diphosphate  (cytosol)
   Genes: WP_036185314.1

67. Glycerophosphodiester phosphodiesterase (Glycerophosphoglycerol), EC 3.1.4.46
   Glycerophosphoglycerol + H2O => Glycerol + Glycerol 3-phosphate + H+  (cytosol)
   Genes: WP_036181825.1 or WP_036183434.1 or WP_036184420.1 or WP_036186719.1

68. Lysophospholipase L2 (2-acylglycerophosphoglycerol, n-C16:0)
   2-Acyl-sn-glycero-3-phosphoglycerol (n-C16:0) + H2O => Glycerophosphoglycerol + H+ + Hexadecanoate (n-C16:0)  (cytosol)

69. 2-acyl-glycerophospho-ethanolamine acyltransferase (n-C16:0), EC 2.3.1.40
   2-Acyl-sn-glycero-3-phosphoethanolamine (n-C16:0) + ATP + Hexadecanoate (n-C16:0) => AMP + Phosphatidylethanolamine (dihexadecanoyl, n-C16:0) + Diphosphate  (cytosol)
   Genes: WP_036185314.1

70. 2-acyl-glycerophospho-glycerol acyltransferase (n-C16:0)
   2-Acyl-sn-glycero-3-phosphoglycerol (n-C16:0) + ATP + Hexadecanoate (n-C16:0) => AMP + Phosphatidylglycerol (dihexadecanoyl, n-C16:0) + Diphosphate  (cytosol)
   Genes: WP_036185314.1

71. Lysophospholipase L2 (2-acylglycerophosphoglycerol, n-C16:1)
   2-Acyl-sn-glycero-3-phosphoglycerol (n-C16:1) + H2O => Glycerophosphoglycerol + H+ + Hexadecenoate (n-C16:1)  (cytosol)

72. 2-acyl-glycerophospho-ethanolamine acyltransferase (n-C16:1)
   2-Acyl-sn-glycero-3-phosphoethanolamine (n-C16:1) + ATP + Hexadecenoate (n-C16:1) => AMP + Phosphatidylethanolamine (dihexadec-9enoyl, n-C16:1) + Diphosphate  (cytosol)
   Genes: WP_036185314.1

73. 2-acyl-glycerophospho-glycerol acyltransferase (n-C16:1)
   2-Acyl-sn-glycero-3-phosphoglycerol (n-C16:1) + ATP + Hexadecenoate (n-C16:1) => AMP + Phosphatidylglycerol (dihexadec-9-enoyl, n-C16:1) + Diphosphate  (cytosol)
   Genes: WP_036185314.1

74. Lysophospholipase L2 (2-acylglycerophosphoglycerol, n-C18:0)
   2-Acyl-sn-glycero-3-phosphoglycerol (n-C18:0) + H2O => Glycerophosphoglycerol + H+ + Octadecanoate (n-C18:0)  (cytosol)

75. Lysophospholipase L2 (2-acylglycerophosphoglycerol, n-C18:1)
   2-Acyl-sn-glycero-3-phosphoglycerol (n-C18:1) + H2O => Glycerophosphoglycerol + H+ + Octadecenoate (n-C18:1)  (cytosol)

76. Phosphatidate phosphatase (periplasmic, n-C12:0)
   H2O + 1,2-didodecanoyl-sn-glycerol 3-phosphate => 1,2-Diacyl-sn-glycerol (didodecanoyl, n-C12:0) + Phosphate  (periplasm)

77. Phosphatidate phosphatase (periplasmic, n-C14:1)
   H2O + 1,2-ditetradec-7-enoyl-sn-glycerol 3-phosphate => 1,2-Diacyl-sn-glycerol (ditetradec-7-enoyl, n-C14:1) + Phosphate  (periplasm)

78. Phosphatidate phosphatase (periplasmic, n-C16:1)
   H2O + 1,2-dihexadec-9-enoyl-sn-glycerol 3-phosphate => 1,2-Diacyl-sn-glycerol (dihexadec-9-enoyl, n-C16:1) + Phosphate  (periplasm)

79. Phosphatidate phosphatase (periplasmic, n-C18:0)
   H2O + 1,2-dioctadecanoyl-sn-glycerol 3-phosphate => 1,2-Diacyl-sn-glycerol (dioctadecanoyl, n-C18:0) + Phosphate  (periplasm)

80. Phosphatidate phosphatase (periplasmic, n-C18:1)
   H2O + 1,2-dioctadec-11-enoyl-sn-glycerol 3-phosphate => 1,2-Diacyl-sn-glycerol (dioctadec-11-enoyl, n-C18:1) + Phosphate  (periplasm)

81. Phosphatidylglycerol phosphate phosphatase (periplasm, n-C14:0), EC 3.1.3.27
   H2O + Phosphatidylglycerophosphate (didodecanoyl, n-C12:0) => Phosphatidylglycerol (didodecanoyl, n-C12:0) + Phosphate  (periplasm)

82. Phospholipase A1 (phosphatidylglycerol, n-C12:0) (periplasm)
   H2O + Phosphatidylglycerol (didodecanoyl, n-C12:0) => 2-Acyl-sn-glycero-3-phosphoglycerol (n-C12:0) + Dodecanoate (n-C12:0) + H+  (periplasm)

83. Phosphatidylglycerol phosphate phosphatase (periplasm, n-C14:0)
   H2O + Phosphatidylglycerophosphate (ditetradecanoyl, n-C14:0) => Phosphatidylglycerol (ditetradecanoyl, n-C14:0) + Phosphate  (periplasm)

84. Phospholipase A1 (phosphatidylglycerol, n-C14:0) (periplasm)
   H2O + Phosphatidylglycerol (ditetradecanoyl, n-C14:0) => 2-Acyl-sn-glycero-3-phosphoglycerol (n-C14:0) + H+ + Tetradecanoate (n-C14:0)  (periplasm)

85. Phospholipase A2 (phosphatidylglycerol, n-C14:0) (periplasm)
   H2O + Phosphatidylglycerol (ditetradecanoyl, n-C14:0) => 1-Acyl-sn-glycero-3-phosphoglycerol (n-C14:0) + H+ + Tetradecanoate (n-C14:0)  (periplasm)

86. Lysophospholipase L1 (2-acylglycerophosphoglycerol, n-C14:0) (periplasm)
   1-Acyl-sn-glycero-3-phosphoglycerol (n-C14:0) + H2O => Glycerophosphoglycerol + H+ + Tetradecanoate (n-C14:0)  (periplasm)

87. Phosphatidylglycerol phosphate phosphatase (periplasm, n-C16:0), EC 3.1.3.27
   H2O + Phosphatidylglycerophosphate (dihexadecanoyl, n-C16:0) => Phosphatidylglycerol (dihexadecanoyl, n-C16:0) + Phosphate  (periplasm)

88. Phospholipase A1 (phosphatidylglycerol, n-C16:0) (periplasm)
   H2O + Phosphatidylglycerol (dihexadecanoyl, n-C16:0) => 2-Acyl-sn-glycero-3-phosphoglycerol (n-C16:0) + H+ + Hexadecanoate (n-C16:0)  (periplasm)

89. Phosphatidylglycerol phosphate phosphatase (periplasm, n-C16:1), EC 3.1.3.27
   H2O + Phosphatidylglycerophosphate (dihexadec-9-enoyl, n-C16:1) => Phosphatidylglycerol (dihexadec-9-enoyl, n-C16:1) + Phosphate  (periplasm)

90. Phospholipase A1 (phosphatidylglycerol, n-C16:1) (periplasm)
   H2O + Phosphatidylglycerol (dihexadec-9-enoyl, n-C16:1) => 2-Acyl-sn-glycero-3-phosphoglycerol (n-C16:1) + H+ + Hexadecenoate (n-C16:1)  (periplasm)

91. Phosphatidylglycerol phosphate phosphatase (periplasm, n-C18:0), EC 3.1.3.27
   H2O + Phosphatidylglycerophosphate (dioctadecanoyl, n-C18:0) => Phosphatidylglycerol (dioctadecanoyl, n-C18:0) + Phosphate  (periplasm)

92. Phospholipase A1 (phosphatidylglycerol, n-C18:0) (periplasm)
   H2O + Phosphatidylglycerol (dioctadecanoyl, n-C18:0) => 2-Acyl-sn-glycero-3-phosphoglycerol (n-C18:0) + H+ + Octadecanoate (n-C18:0)  (periplasm)

93. Phosphatidylglycerol phosphate phosphatase (periplasm, n-C18:1), EC 3.1.3.27
   H2O + Phosphatidylglycerophosphate (dioctadec-11-enoyl, n-C18:1) => Phosphatidylglycerol (dioctadec-11-enoyl, n-C18:1) + Phosphate  (periplasm)

94. Phospholipase A1 (phosphatidylglycerol, n-C18:1) (periplasm)
   H2O + Phosphatidylglycerol (dioctadec-11-enoyl, n-C18:1) => 2-Acyl-sn-glycero-3-phosphoglycerol (n-C18:1) + H+ + Octadecenoate (n-C18:1)  (periplasm)

95. Phospholipase A1 (phosphatidate, n-C14:0) (periplasm), EC 3.1.1.32
   H2O + 1,2-ditetradecanoyl-sn-glycerol 3-phosphate => 2-tetradecanoyl-sn-glycerol 3-phosphate + Tetradecanoate (n-C14:0)  (periplasm)

96. Phospholipase A1 (phosphatidylethanolamine, n-C12:0) (periplasm)
   H2O + Phosphatidylethanolamine (didodecanoyl, n-C12:0) => 2-Acyl-sn-glycero-3-phosphoethanolamine (n-C12:0) + Dodecanoate (n-C12:0) + H+  (periplasm)

97. Phospholipase A1 (phosphatidylethanolamine, n-C14:0) (periplasm)
   H2O + Phosphatidylethanolamine (ditetradecanoyl, n-C14:0) => 2-Acyl-sn-glycero-3-phosphoethanolamine (n-C14:0) + H+ + Tetradecanoate (n-C14:0)  (periplasm)

98. Phospholipase A1 (phosphatidylethanolamine, n-C14:1) (periplasm)
   H2O + Phosphatidylethanolamine (ditetradec-7-enoyl, n-C14:1) => 2-Acyl-sn-glycero-3-phosphoethanolamine (n-C14:1) + H+ + Tetradecenoate (n-C14:1)  (periplasm)

99. Phospholipase A1 (phosphatidylethanolamine, n-C16:0) (periplasm), EC 3.1.1.32
   H2O + Phosphatidylethanolamine (dihexadecanoyl, n-C16:0) => 2-Acyl-sn-glycero-3-phosphoethanolamine (n-C16:0) + H+ + Hexadecanoate (n-C16:0)  (periplasm)

100. Phospholipase A1 (phosphatidylethanolamine, n-C16:1) (periplasm)
   H2O + Phosphatidylethanolamine (dihexadec-9enoyl, n-C16:1) => 2-Acyl-sn-glycero-3-phosphoethanolamine (n-C16:1) + H+ + Hexadecenoate (n-C16:1)  (periplasm)

101. Phospholipase A1 (phosphatidylethanolamine, n-C18:0) (periplasm), EC 3.1.1.32
   H2O + Phosphatidylethanolamine (dioctadecanoyl, n-C18:0) => 2-Acyl-sn-glycero-3-phosphoethanolamine (n-C18:0) + H+ + Octadecanoate (n-C18:0)  (periplasm)

102. Phospholipase A1 (phosphatidylethanolamine, n-C18:1) (periplasm)
   H2O + Phosphatidylethanolamine (dioctadec-11-enoyl, n-C18:1) => 2-Acyl-sn-glycero-3-phosphoethanolamine (n-C18:1) + H+ + Octadecenoate (n-C18:1)  (periplasm)

103. Phospholipase A1 (phosphatidylglycerol, n-C14:1) (periplasm)
   H2O + Phosphatidylglycerol (ditetradec-7-enoyl, n-C14:1) => 2-Acyl-sn-glycero-3-phosphoglycerol (n-C14:1) + H+ + Tetradecenoate (n-C14:1)  (periplasm)

104. Phospholipase A2 (phosphatidate, n-C16:0) (periplasm), EC 3.1.1.4
   H2O + 1,2-dihexadecanoyl-sn-glycerol 3-phosphate => 1-hexadecanoyl-sn-glycerol 3-phosphate + H+ + Hexadecanoate (n-C16:0)  (periplasm)

105. Lysophospholipase L1 (2-acylglycerophosphotidate, n-C16:0) (periplasm), EC 3.1.1.5
   1-hexadecanoyl-sn-glycerol 3-phosphate + H2O => Glycerol 3-phosphate + H+ + Hexadecanoate (n-C16:0)  (periplasm)

Subsystem: Glycerophospholipid metabolism